Pathway: Human cytomegalovirus infection - Myotis daubentonii (Daubenton's bat)
KEGG pathway mdt05163
Organism: Myotis daubentonii (Daubenton's bat) (Eukaryotes > Animals > Mammals > Chiroptera)
Projected from a reference pathway through KEGG orthologs, so not all of it need apply to this organism.
Class: Human Diseases > Infectious disease: viral

Human cytomegalovirus (HCMV) is an enveloped, double-stranded DNA virus that is a member of beta-herpesvirus family. HCMV is best known for causing significant morbidity and mortality in immunocompromised populations. As with other herpesviruses, HCMV gB and gH/gL envelope glycoproteins are essential for virus entry. HCMV gB could activate the PDGFRA, and induce activation of the oncogenic PI3-K/AKT pathway. Though it is unlikely that HCMV by itself can act as an oncogenic factor, HCMV may have an oncomodulatory role, to catalyze an oncogenic process that has already been initiated. US28, one of the four HCMV-encoded vGPCRs (US27, US28, UL33 and UL78), also has a specific role in the oncomodulatory properties. In addition, HCMV has developed numerous mechanisms for manipulating the host immune system. The virally encoded US2, US3, US6 and US11 gene products all interfere with major histocompatibility complex (MHC) class I antigen presentation. HCMV encodes several immediate early (IE) antiapoptotic proteins (IE1, IE2, vMIA and vICA). These proteins might avoid immune clearance of infected tumor cells by cytotoxic lymphocytes and NK cells.

## Interactions and regulation (reference wiring, genes placed by orthology)
* PDGFRA activates PIK3CB group (PIK3CB, PIK3CA, PIK3CD, PIK3R3, PIK3R1, PIK3R2) and GRB2.
* GRB2 activates SOS1/SOS2.
* SOS1/SOS2 activates HRAS/KRAS/NRAS.
* HRAS/KRAS/NRAS activates RAF1.
* RAF1 activates MAP2K1/MAP2K2 by phosphorylation.
* MAP2K1/MAP2K2 activates MAPK1/MAPK3 by phosphorylation.
* MAPK1/MAPK3 activates ELK1 and SP1.
* PIK3CB group activates Phosphatidylinositol-3,4,5-trisphosphate.
* Phosphatidylinositol-3,4,5-trisphosphate activates AKT2 group (AKT2, AKT3, AKT1, 132234607 [AKT]).
* AKT2 group activates IKBKG/CHUK/IKBKB by phosphorylation.
* AKT2 group inhibits the complex of TSC2 + TSC1.
* The complex of TSC2 + TSC1 inhibits RHEB/132228163 [RHEB].
* RHEB/132228163 [RHEB] activates MTOR.
* MTOR inhibits EIF4EBP1 by phosphorylation.
* MTOR activates RPS6KB2/132228678 [RPS6KB]/132228679 [RPS6KB] by phosphorylation.
* IKBKG/CHUK/IKBKB indirectly activates NFKB1/RELA.
* EGFR activates GRB2.
* EGFR indirectly activates PIK3CB group.
* TNF activates TNFRSF1A.
* TNFRSF1A activates the complex of RIPK1 + TRADD + TRAF5 + TRAF2.
* The complex of RIPK1 + TRADD + TRAF5 + TRAF2 activates CHUK/IKBKB/IKBKG.
* CHUK/IKBKB/IKBKG phosphorylates NFKBIA.
* NFKBIA dissociates from NFKB1/RELA.
* NFKB1/RELA induces expression of 132218361 [CCL2], CCL5, CXCL8 and IL6.
* The complex of ITGAV + ITGB3 activates SRC.
* SRC activates RAC1 group (RAC1, RAC2, RAC3, 132217017 [RAC1]).
* RAC1 group inhibits RHOA/132216059 [RHOA]/132240692 [RHOA].
* CGAS activates Cyclic GMP-AMP.
* Cyclic GMP-AMP activates STING1.
* STING1 activates TBK1.
* TBK1 activates IRF3 by phosphorylation.
* IRF3 induces expression of 132211867 [IFNA] group (132211867 [IFNA], 132211868 [IFNA], 132211869 [IFNA], 132211870 [IFNA]) and IFNB1.
* IL1B activates IL1R1.
* IL1R1 indirectly activates CHUK/IKBKB/IKBKG.
* GNB1 group (GNB1, GNB2, GNB3, GNB4, GNB5, GNG2, GNG3, GNG4, GNG5, GNG7, GNG8, GNG12, GNG14, GNG13, GNGT2, 132212761 [GNG5], 132217029 [GNG5], 132224649 [GNG5], 132226855 [GNG5], 132229461 [GNG5], 132238004 [GNG5], 132226827 [GNG10], 132242949 [GNG11], 132242948 [GNGT1]) activates PIK3CB group.
* AKT2 group activates CHUK/IKBKB/IKBKG by phosphorylation.
* GNA11/132212019 [GNAQ] activates PLCB2 group (PLCB2, PLCB4, PLCB1, PLCB3).
* PLCB2 group activates D-myo-Inositol 1,4,5-trisphosphate and Diacylglycerol.
* D-myo-Inositol 1,4,5-trisphosphate activates ITPR1/ITPR2/ITPR3.
* Calcium cation activates CALM2 group (CALM2, CALML5, CALM3, CALM1, CALML6, CALML4, 132211419 [CALM], 132215294 [CALM], 132231104 [CALM]).
* CALM2 group binds PPP3CB group (PPP3CB, PPP3CA, PPP3CC, PPP3R2, PPP3R1).
* PPP3CB group activates NFATC1 group (NFATC1, NFATC2, NFATC3, NFATC4) by dephosphorylation.
* NFATC1 group induces expression of CXCL8 and PTGS2.
* PTGS2 indirectly activates Prostaglandin E2.
* Prostaglandin E2 activates PTGER1 group (PTGER1, PTGER2, PTGER3, PTGER4).
* PTGER1 group activates 132239194 [GNAS]/132239196 [GNAS]/132240130 [GNAS], GNAI2 group (GNAI2, GNAI3, GNAI1, GNAO1) and GNB1 group.
* PIK3CB group indirectly activates AKT2 group.
* AKT2 group inhibits GSK3B.
* GSK3B inhibits CTNNB1.
* CTNNB1 induces expression of CCND1 and MYC.
* GNAI2 group inhibits ADCY1 group (ADCY1, ADCY2, ADCY3, ADCY4, ADCY5, ADCY6, ADCY7, ADCY8, ADCY9).
* ADCY1 group indirectly activates PRKACB/PRKACA.
* PRKACB/PRKACA indirectly activates CTNNB1.
* 132239194 [GNAS]/132239196 [GNAS]/132240130 [GNAS] activates ADCY1 group.
* GNA12/GNA13 activates ARHGEF1 group (ARHGEF1, ARHGEF11, ARHGEF12, AKAP13).
* ARHGEF1 group activates RHOA/132216059 [RHOA]/132240692 [RHOA].
* RHOA/132216059 [RHOA]/132240692 [RHOA] activates ROCK1/ROCK2.
* ROCK1/ROCK2 activates CTNNB1.
* IL6 activates IL6R.
* IL6R activates JAK1.
* JAK1 activates STAT3.
* STAT3 induces expression of CCND1, PTGS2 and VEGFA.
* GNB1 group activates PLCB2 group.
* GNB1 group indirectly activates RHOA/132216059 [RHOA]/132240692 [RHOA].
* RHOA/132216059 [RHOA]/132240692 [RHOA] indirectly activates MAP2K6.
* MAP2K6 activates MAPK11 group (MAPK11, MAPK12, MAPK13, MAPK14).
* MAPK11 group indirectly activates CREB1 group (CREB1, ATF2, ATF4, CREB3, CREB3L4, CREB3L3, CREB3L1, CREB3L2, CREB5, ATF6B).
* CXCL12 activates CXCR4.
* CXCR4 activates GNB1 group.
* PRKACB/PRKACA activates CREB1 group.
* Calcium cation activates PRKCA/PRKCB/PRKCG.
* PRKCA/PRKCB/PRKCG indirectly activates PTK2B.
* PTK2B activates the complex of PTK2 + CRK/CRKL + BCAR1 + PXN.
* IL10RA/IL10RB activates JAK1.
* The complex of TAP1/TAP2 + TAPBP binds the complex of PDIA3 + CALR.
* The complex of PDIA3 + CALR binds 132216039 [MHC1].
* 132216039 [MHC1] binds B2M.
* 132211858 [CDKN2A] inhibits MDM2.
* MDM2 inhibits TP53.
* TP53 induces expression of CDKN1A.
* CDKN1A inhibits the complex of CDK4/CDK6 + CCND1.
* The complex of CDK4/CDK6 + CCND1 phosphorylates RB1.
* RB1 dissociates from E2F1/E2F2/E2F3.
* CCL5 activates CCR1/CCR3/132215670 [CCR5].
* 132211858 [CDKN2A] inhibits the complex of CDK4/CDK6 + CCND1.
* TNFRSF1A binds TRADD.
* TRADD activates FADD.
* FADD activates CASP8.
* CASP8 activates BID and CASP3.
* BID activates BAX and BAK1.
* BAK1 activates CYCS.
* CYCS activates CASP9.
* CASP9 activates CASP3.
* BAX activates CYCS.
* FASLG activates FAS.
* FAS activates FADD.

## Genes
* PIK3CB (132215517): phosphatidylinositol 4,5-bisphosphate 3-kinase catalytic subunit beta isoform isoform X1 [K00922; EC 2.7.1.153]
* PIK3CA (132230128): phosphatidylinositol 4,5-bisphosphate 3-kinase catalytic subunit alpha isoform isoform X1 [K00922; EC 2.7.1.153]
* PIK3CD (132231710): phosphatidylinositol 4,5-bisphosphate 3-kinase catalytic subunit delta isoform isoform X1 [K00922; EC 2.7.1.153]
* CDK4 (132227827): cyclin-dependent kinase 4 isoform X1 [K02089; EC 2.7.11.22]
* CDK6 (132242936): cyclin-dependent kinase 6 [K02091; EC 2.7.11.22]
* CTNNB1 (132215742): catenin beta-1 isoform X1 [K02105]
* BAX (132216620): apoptosis regulator BAX [K02159]
* 132211419: calmodulin [K02183]
* CALM2 (132213391): calmodulin-2 [K02183]
* CALML5 (132215288): calmodulin-like protein 5 [K02183]
* 132215294: calmodulin [K02183]
* CALM3 (132216698): calmodulin-3 [K02183]
* CALM1 (132230575): calmodulin-1 [K02183]
* 132231104: calmodulin [K02183]
* CALML6 (132231779): calmodulin-like protein 6 [K02183]
* CALML4 (132235203): calmodulin-like protein 4 isoform X1 [K02183]
* CASP3 (132228749): caspase-3 isoform X1 [K02187; EC 3.4.22.56]
* FADD (132241296): FAS-associated death domain protein [K02373]
* NFKB1 (132215694): nuclear factor NF-kappa-B p105 subunit isoform X1 [K02580]
* PIK3R3 (132231240): phosphatidylinositol 3-kinase regulatory subunit gamma isoform X1 [K02649]
* PIK3R1 (132233575): phosphatidylinositol 3-kinase regulatory subunit alpha isoform X1 [K02649]
* PIK3R2 (132234815): phosphatidylinositol 3-kinase regulatory subunit beta [K02649]
* PRKCA (132218608): protein kinase C alpha type isoform X1 [K02677; EC 2.7.11.13]
* HRAS (132241831): GTPase HRas isoform X1 [K02833]
* RIPK1 (132230664): receptor-interacting serine/threonine-protein kinase 1 [K02861; EC 2.7.11.1]
* GSK3B (132230375): glycogen synthase kinase-3 beta isoform X1 [K03083; EC 2.7.11.26]
* SOS1 (132213451): son of sevenless homolog 1 isoform X1 [K03099]
* SOS2 (132234986): son of sevenless homolog 2 isoform X1 [K03099]
* TNF (132236583): tumor necrosis factor [K03156]
* TNFRSF1A (132227181): tumor necrosis factor receptor superfamily member 1A [K03158]
* TRADD (132217491): tumor necrosis factor receptor type 1-associated DEATH domain protein [K03171]
* TRAF2 (132212630): TNF receptor-associated factor 2 [K03173; EC 2.3.2.27]
* CCR1 (132215672): C-C chemokine receptor type 1-like [K04176]
* CCR3 (132215171): C-C chemokine receptor type 3-like [K04178]
* 132215670: C-C chemokine receptor type 5-like isoform X1 [K04180]
* CXCR4 (132238672): (RefSeq) C-X-C chemokine receptor type 4 [K04189]
* PTGER1 (132234972): prostaglandin E receptor 1 [K04258]
* PTGER2 (132234704): prostaglandin E receptor 2 [K04259]
* PTGER3 (132230944): prostaglandin E receptor 3 [K04260]
* PTGER4 (132233734): prostaglandin E receptor 4 [K04261]
* PRKACB (132230901): cAMP-dependent protein kinase catalytic subunit beta isoform X1 [K04345; EC 2.7.11.11]
* PRKACA (132234959): cAMP-dependent protein kinase catalytic subunit alpha [K04345; EC 2.7.11.11]
* GNA12 (132236042): guanine nucleotide-binding protein subunit alpha-12 isoform X1 [K04346]
* GNG12 (132230958): guanine nucleotide-binding protein G(I)/G(S)/G(O) subunit gamma-12 [K04347]
* GNG14 (132234916): putative guanine nucleotide-binding protein G(I)/G(S)/G(O) subunit gamma-14 isoform X1 [K04347]
* PPP3CB (132214826): serine/threonine-protein phosphatase 2B catalytic subunit beta isoform isoform X1 [K04348; EC 3.1.3.16]
* PPP3CA (132215747): protein phosphatase 3 catalytic subunit alpha isoform X1 [K04348; EC 3.1.3.16]
* PPP3CC (132234728): serine/threonine-protein phosphatase 2B catalytic subunit gamma isoform isoform X1 [K04348; EC 3.1.3.16]
* EGFR (132211195): epidermal growth factor receptor isoform X1 [K04361; EC 2.7.10.1]
* PDGFRA (132219042): platelet-derived growth factor receptor alpha isoform X1 [K04363; EC 2.7.10.1]
* GRB2 (132219091): growth factor receptor-bound protein 2 isoform X1 [K04364]
* RAF1 (132215436): RAF proto-oncogene serine/threonine-protein kinase isoform X1 [K04366; EC 2.7.11.1]
* MAP2K1 (132235370): dual specificity mitogen-activated protein kinase kinase 1 [K04368; EC 2.7.12.2]
* MAP2K2 (132235183): dual specificity mitogen-activated protein kinase kinase 2 isoform X1 [K04369; EC 2.7.12.2]
* MAPK1 (132222289): mitogen-activated protein kinase 1 [K04371; EC 2.7.11.24]
* MAPK3 (132232782): mitogen-activated protein kinase 3 [K04371; EC 2.7.11.24]
* ATF4 (132226928): cyclic AMP-dependent transcription factor ATF-4 [K04374]
* ELK1 (132224555): ETS domain-containing protein Elk-1 isoform X1 [K04375]
* MYC (132219747): myc proto-oncogene protein [K04377]
* IL1R1 (132212977): LOW QUALITY PROTEIN: interleukin-1 receptor type 1 [K04386]
* FASLG (132220415): tumor necrosis factor ligand superfamily member 6 [K04389]
* FAS (132214976): tumor necrosis factor receptor superfamily member 6 isoform X1 [K04390]
* 132217017: Ras-related C3 botulinum toxin substrate 1 [K04392]
* RAC1 (132236015): ras-related C3 botulinum toxin substrate 1 isoform X1 [K04392]
* CASP8 (132238125): caspase-8 isoform X1 [K04398; EC 3.4.22.61]
* CASP9 (132231654): caspase-9 [K04399; EC 3.4.22.62]
* MAP2K6 (132219031): dual specificity mitogen-activated protein kinase kinase 6 isoform X1 [K04433; EC 2.7.12.2]
* CRK (132218258): adapter molecule crk isoform X1 [K04438]
* CRKL (132221880): crk-like protein [K04438]
* MAPK11 (132226843): mitogen-activated protein kinase 11 isoform X1 [K04441; EC 2.7.11.24]
* MAPK12 (132226858): mitogen-activated protein kinase 12 isoform X1 [K04441; EC 2.7.11.24]
* MAPK13 (132237408): mitogen-activated protein kinase 13 [K04441; EC 2.7.11.24]
* MAPK14 (132237411): mitogen-activated protein kinase 14 isoform X1 [K04441; EC 2.7.11.24]
* NFATC1 (132239710): nuclear factor of activated T-cells, cytoplasmic 1 isoform X1 [K04446]
* ATF2 (132238509): cyclic AMP-dependent transcription factor ATF-2 isoform X1 [K04450]
* TP53 (132218058): cellular tumor antigen p53 isoform X1 [K04451]
* AKT2 (132216889): RAC-beta serine/threonine-protein kinase [K04456; EC 2.7.11.1]
* AKT3 (132222407): RAC-gamma serine/threonine-protein kinase isoform X1 [K04456; EC 2.7.11.1]
* AKT1 (132228444): LOW QUALITY PROTEIN: RAC-alpha serine/threonine-protein kinase [K04456; EC 2.7.11.1]
* 132234607: RAC serine/threonine-protein kinase [K04456; EC 2.7.11.1]
* CHUK (132214229): inhibitor of nuclear factor kappa-B kinase subunit alpha isoform X1 [K04467; EC 2.7.11.10]
* CCND1 (132241301): G1/S-specific cyclin-D1 isoform X1 [K04503]
* RHOA (132215861): transforming protein RhoA [K04513]
* 132216059: Ras homolog gene family, member A [K04513]
* 132240692: Ras homolog gene family, member A [K04513]
* ROCK1 (132239734): rho-associated protein kinase 1 isoform X1 [K04514; EC 2.7.11.39]
* IL1B (132213110): interleukin-1 beta [K04519]
* GNAO1 (132217569): guanine nucleotide-binding protein G(o) subunit alpha isoform X1 [K04534]
* GNB1 (132231780): guanine nucleotide-binding protein G(I)/G(S)/G(T) subunit beta-1 [K04536]
* GNB2 (132233258): guanine nucleotide-binding protein G(I)/G(S)/G(T) subunit beta-2 [K04537]
* GNB4 (132230132): guanine nucleotide-binding protein subunit beta-4 isoform X1 [K04538]
* GNB5 (132237121): guanine nucleotide-binding protein subunit beta-5 isoform X1 [K04539]
* GNG3 (132241536): guanine nucleotide-binding protein G(I)/G(S)/G(O) subunit gamma-3 [K04540]
* GNG4 (132222400): guanine nucleotide-binding protein G(I)/G(S)/G(O) subunit gamma-4 [K04541]
* 132212761: guanine nucleotide-binding protein G(I)/G(S)/G(O) subunit gamma-5 [K04542]
* 132217029: guanine nucleotide-binding protein G(I)/G(S)/G(O) subunit gamma-5 [K04542]
* 132224649: guanine nucleotide-binding protein G(I)/G(S)/G(O) subunit gamma-5 [K04542]
* 132226855: guanine nucleotide-binding protein G(I)/G(S)/G(O) subunit gamma-5 [K04542]
* 132229461: guanine nucleotide-binding protein G(I)/G(S)/G(O) subunit gamma-5 [K04542]
* GNG5 (132230897): guanine nucleotide-binding protein G(I)/G(S)/G(O) subunit gamma-5 [K04542]
* 132238004: guanine nucleotide-binding protein G(I)/G(S)/G(O) subunit gamma-5 [K04542]
* GNG7 (132235228): guanine nucleotide-binding protein G(I)/G(S)/G(O) subunit gamma-7 [K04543]
* GNG8 (132216323): guanine nucleotide-binding protein G(I)/G(S)/G(O) subunit gamma-8 [K04544]
* 132226827: guanine nucleotide-binding protein G(I)/G(S)/G(O) subunit gamma-10 [K04545]
* 132242949: guanine nucleotide-binding protein G(I)/G(S)/G(O) subunit gamma-11 [K04546]
* GNG13 (132232875): guanine nucleotide-binding protein G(I)/G(S)/G(O) subunit gamma-13 [K04547]
* 132242948: guanine nucleotide-binding protein G(T) subunit gamma-T1 [K04548]
* GNGT2 (132218872): LOW QUALITY PROTEIN: guanine nucleotide-binding protein G(I)/G(S)/G(O) subunit gamma-T2 [K04549]
* GNAI2 (132215835): guanine nucleotide-binding protein G(i) subunit alpha-2 [K04630]
* GNAI3 (132220508): guanine nucleotide-binding protein G(i) subunit alpha-3 [K04630]
* GNAI1 (132243106): guanine nucleotide-binding protein G(i) subunit alpha-1 [K04630]
* 132239194: guanine nucleotide-binding protein G(s) subunit alpha [K04632]
* 132239196: guanine nucleotide-binding protein G(s) subunit alpha [K04632]
* 132240130: guanine nucleotide-binding protein G(s) subunit alpha [K04632]
* 132212019: guanine nucleotide-binding protein G(q) subunit alpha [K04634]
* GNA11 (132235217): guanine nucleotide-binding protein subunit alpha-11 [K04635]
* GNA13 (132218615): guanine nucleotide-binding protein subunit alpha-13 isoform X1 [K04639]
* SP1 (132227671): transcription factor Sp1 [K04684]
* 132228678: LOW QUALITY PROTEIN: ribosomal protein S6 kinase beta-2-like [K04688; EC 2.7.11.1]
* 132228679: LOW QUALITY PROTEIN: ribosomal protein S6 kinase beta-2-like [K04688; EC 2.7.11.1]
* RPS6KB2 (132241334): ribosomal protein S6 kinase beta-2 isoform X1 [K04688; EC 2.7.11.1]
* STAT3 (132218651): signal transducer and activator of transcription 3 [K04692]
* BID (132228218): BH3 interacting domain death agonist [K04726]
* NFKBIA (132241763): NF-kappa-B inhibitor alpha [K04734]
* RELA (132241412): transcription factor p65 isoform X1 [K04735]
* ITPR1 (132215779): inositol 1,4,5-trisphosphate receptor type 1 isoform X1 [K04958]
* ITPR2 (132227391): inositol 1,4,5-trisphosphate receptor type 2 isoform X1 [K04959]
* ITPR3 (132237456): inositol 1,4,5-trisphosphate receptor type 3 [K04960]
* 132237928: LOW QUALITY PROTEIN: C-X-C chemokine receptor type 2-like [K05050]
* CXCR2 (132238220): (RefSeq) C-X-C chemokine receptor type 2 [K05050]
* IL6R (132220507): interleukin-6 receptor subunit alpha isoform X1 [K05055]
* IL10RA (132240505): (RefSeq) interleukin-10 receptor subunit alpha [K05134]
* IL10RB (132229836): (RefSeq) interleukin-10 receptor subunit beta isoform X1 [K05135]
* IL6 (132243029): interleukin-6 [K05405]
* 132218777: C-C motif chemokine 3 [K05408]
* 132218778: C-C motif chemokine 3 [K05408]
* TBK1 (132227867): serine/threonine-protein kinase TBK1 isoform X1 [K05410; EC 2.7.11.10]
* IRF3 (132216202): interferon regulatory factor 3 isoform X1 [K05411]
* 132211867: interferon alpha [K05414]
* 132211868: interferon alpha [K05414]
* 132211869: interferon alpha [K05414]
* 132211870: interferon alpha [K05414]
* IFNB1 (132212752): interferon beta [K05415]
* VEGFA (132237283): vascular endothelial growth factor A, long form [K05448]
* CX3CL1 (132217548): C-X3-C motif chemokine 1 [K05508]
* TAP1 (132237492): ATP-binding cassette, subfamily B (MDR/TAP), member 2 [K05653; EC 7.4.2.14]
* TAP2 (132237495): ATP-binding cassette, subfamily B (MDR/TAP), member 3 [K05654; EC 7.4.2.14]
* SRC (132239597): proto-oncogene tyrosine-protein kinase Src isoform X1 [K05704; EC 2.7.10.2]
* PTK2 (132219787): focal adhesion kinase 1 isoform X1 [K05725; EC 2.7.10.2]
* BCAR1 (132217325): breast cancer anti-estrogen resistance protein 1 isoform X1 [K05726]
* PXN (132221903): paxillin isoform X1 [K05760]
* PLCB2 (132239051): 1-phosphatidylinositol 4,5-bisphosphate phosphodiesterase beta-2 [K05858; EC 3.1.4.11]
* PLCB4 (132239361): 1-phosphatidylinositol 4,5-bisphosphate phosphodiesterase beta-4 isoform X1 [K05858; EC 3.1.4.11]
* PLCB1 (132239363): 1-phosphatidylinositol 4,5-bisphosphate phosphodiesterase beta-1 isoform X1 [K05858; EC 3.1.4.11]
* PLCB3 (132241471): 1-phosphatidylinositol 4,5-bisphosphate phosphodiesterase beta-3 [K05858; EC 3.1.4.11]
* CREB1 (132238165): cyclic AMP-responsive element-binding protein 1 isoform X1 [K05870]
* PTK2B (132235324): focal adhesion kinase 2 [K05871; EC 2.7.10.2]
* PPP3R2 (132212793): calcineurin subunit B type 2 [K06268]
* PPP3R1 (132213277): calcineurin subunit B type 1 isoform X1 [K06268]
* ITGAV (132238032): integrin alpha-V isoform X1 [K06487]
* ITGB3 (132218548): integrin beta-3 [K06493]
* RB1 (132228354): retinoblastoma-associated protein [K06618]
* E2F3 (132230766): transcription factor E2F3 [K06620]
* 132211858: cyclin-dependent kinase inhibitor 2A [K06621]
* CDKN1A (132237414): cyclin-dependent kinase inhibitor 1 [K06625]
* MDM2 (132227896): E3 ubiquitin-protein ligase Mdm2 [K06643; EC 2.3.2.27]
* 132216039: class I histocompatibility antigen, Gogo-B*0102 alpha chain-like [K06751]
* MTOR (132231688): serine/threonine-protein kinase mTOR [K07203; EC 2.7.11.1]
* EIF4EBP1 (132228645): (RefSeq) eukaryotic translation initiation factor 4E-binding protein 1 [K07205]
* TSC1 (132212509): tuberous sclerosis 1 [K07206]
* TSC2 (132232932): tuberous sclerosis 2 [K07207]
* 132228163: Ras homolog enriched in brain [K07208]
* RHEB (132242602): Ras homolog enriched in brain [K07208]
* IKBKB (132228611): inhibitor of nuclear factor kappa-B kinase subunit beta isoform X1 [K07209; EC 2.7.11.10]
* IKBKG (132224109): NF-kappa-B essential modulator isoform X1 [K07210]
* ARHGEF12 (132240447): rho guanine nucleotide exchange factor 12 isoform X1 [K07532]
* GNB3 (132227213): guanine nucleotide-binding protein G(I)/G(S)/G(T) subunit beta-3 [K07825]
* GNG2 (132234732): guanine nucleotide-binding protein G(I)/G(S)/G(O) subunit gamma-2 isoform X1 [K07826]
* KRAS (132227384): GTPase KRas isoform X1 [K07827]
* NRAS (132221210): GTPase NRas [K07828]
* RAC2 (132227006): ras-related C3 botulinum toxin substrate 2 [K07860]
* RAC3 (132219231): ras-related C3 botulinum toxin substrate 3 [K07861]
* ADCY1 (132211234): adenylate cyclase type 1 [K08041; EC 4.6.1.1]
* ADCY2 (132233655): adenylate cyclase type 2 isoform X1 [K08042; EC 4.6.1.1]
* ADCY3 (132213586): adenylate cyclase type 3 isoform X1 [K08043; EC 4.6.1.1]
* ADCY4 (132241024): adenylate cyclase type 4 isoform X1 [K08044; EC 4.6.1.1]
* ADCY5 (132230329): adenylate cyclase type 5 [K08045; EC 4.6.1.1]
* ADCY6 (132227516): adenylate cyclase type 6 isoform X1 [K08046; EC 4.6.1.1]
* ADCY7 (132217592): adenylate cyclase type 7 isoform X1 [K08047; EC 4.6.1.1]
* ADCY8 (132219755): adenylate cyclase type 8 isoform X1 [K08048; EC 4.6.1.1]
* ADCY9 (132233026): adenylate cyclase type 9 isoform X1 [K08049; EC 4.6.1.1]
* B2M (132238072): beta-2-microglobulin [K08055]
* PDIA3 (132238180): protein disulfide-isomerase A3 [K08056; EC 5.3.4.1]
* CALR (132234929): calreticulin [K08057]
* TAPBP (132237474): TAP binding protein (tapasin) [K08058]
* CYCS (132243042): cytochrome c [K08738]
* CREB5 (132243073): cyclic AMP-responsive element-binding protein 5 [K09047]
* CREB3 (132212132): cyclic AMP-responsive element-binding protein 3 [K09048]
* CREB3L4 (132220968): cyclic AMP-responsive element-binding protein 3 [K09048]
* CREB3L3 (132235181): cyclic AMP-responsive element-binding protein 3 [K09048]
* CREB3L1 (132241220): cyclic AMP-responsive element-binding protein 3 [K09048]
* CREB3L2 (132242806): cyclic AMP-responsive element-binding protein 3 [K09048]
* ATF6B (132237692): cyclic AMP-dependent transcription factor ATF-6 beta [K09049]
* E2F2 (132231543): transcription factor E2F2 [K09389]
* TRAF5 (132221193): TNF receptor-associated factor 5 isoform X1 [K09849]
* CXCL8 (132239435): interleukin-8 [K10030]
* CXCL12 (132214744): stromal cell-derived factor 1 isoform X1 [K10031]
* JAK1 (132230981): tyrosine-protein kinase JAK1 [K11217; EC 2.7.10.2]
* PTGS2 (132221347): prostaglandin G/H synthase 2 [K11987; EC 1.14.99.1]
* ARHGEF1 (132216811): rho guanine nucleotide exchange factor 1 [K12330]
* ARHGEF11 (132220686): Rho guanine nucleotide exchange factor 11 [K12331]
* CCL5 (132218781): C-C motif chemokine 5 [K12499]
* STING1 (132235717): stimulator of interferon genes protein isoform X1 [K12654]
* 132217829: C-C motif chemokine 4 [K12964]
* 132217853: C-C motif chemokine 4 [K12964]
* BAK1 (132237459): Bcl-2 homologous antagonist/killer [K14021]
* 132218361: C-C motif chemokine 2 [K14624]
* AKAP13 (132222872): A-kinase anchor protein 13 [K16529]
* NFATC2 (132239239): nuclear factor of activated T-cells, cytoplasmic 2 isoform X1 [K17332]
* NFATC3 (132217428): nuclear factor of activated T-cells, cytoplasmic 3 isoform X1 [K17333]
* NFATC4 (132241102): nuclear factor of activated T-cells, cytoplasmic 4 [K17334]
* ROCK2 (132213639): rho-associated protein kinase 2 [K17388; EC 2.7.11.39]
* E2F1 (132239525): transcription factor E2F1 [K17454]
* CGAS (132237157): cyclic GMP-AMP synthase [K17834; EC 2.7.7.86]
* PRKCB (132232673): protein kinase C beta type isoform X1 [K19662; EC 2.7.11.13]
* PRKCG (132216549): protein kinase C gamma type [K19663; EC 2.7.11.13]
* TAPBPL (132227180): tapasin-related protein [K28445]
